Organism: Oropetium thomaeum
Source: MapMan bin assignment (PLAZA 5.0)

VAMP7-group component (9):
Ot_Chr7_g23115, Ot_Un89_g13627, Ot_Chr10_g26037, Ot_Chr1_g04549, Ot_Chr2_g17368, Ot_Chr4_g00182, Ot_Chr7_g24429, Ot_Chr9_g14478, Ot_Chr4_g07905

YKT6-group component (1):
Ot_Chr3_gn34258

SEC22-group component (1):
Ot_Chr4_g07833

MapMan bin: Vesicle trafficking > post-Golgi trafficking > target membrane fusion > membrane fusion complexes > R-type SNARE longin components
Identifier: 22.3.5.1.5
Parent bin: Vesicle trafficking > post-Golgi trafficking > target membrane fusion > membrane fusion complexes
Child terms with annotated genes: Vesicle trafficking > post-Golgi trafficking > target membrane fusion > membrane fusion complexes > R-type SNARE longin components > VAMP7-group component (9); Vesicle trafficking > post-Golgi trafficking > target membrane fusion > membrane fusion complexes > R-type SNARE longin components > YKT6-group component (1); Vesicle trafficking > post-Golgi trafficking > target membrane fusion > membrane fusion complexes > R-type SNARE longin components > SEC22-group component (1)
